# Base excision repair - Rhizobium tumorigenes
KEGG pathway rtu03410
Organism: Rhizobium tumorigenes (Prokaryotes > Bacteria > Alphaproteobacteria > Rhizobium)
Derived from the reference map by orthology, which does not show that the pathway is active here.
Class: Genetic Information Processing > Replication and repair

## Genes
nth (PR017_12605): endonuclease III [K10773; EC 3.2.2.-, 4.2.99.18]
ung (PR017_11250): uracil-DNA glycosylase [K03648; EC 3.2.2.27]
mutY (PR017_02585): A/G-specific adenine glycosylase [K03575; EC 3.2.2.31]
PR017_06735: DNA-3-methyladenine glycosylase [K03652; EC 3.2.2.21]
mutM (PR017_17745): bifunctional DNA-formamidopyrimidine glycosylase/DNA-(apurinic or apyrimidinic site) lyase [K10563; EC 3.2.2.23, 4.2.99.18]
PR017_13825: DNA-3-methyladenine glycosylase [K01247; EC 3.2.2.21]
PR017_01735: DNA-3-methyladenine glycosylase I [K01246; EC 3.2.2.20]
PR017_03740: uracil-DNA glycosylase [K21929; EC 3.2.2.27]
PR017_09875: UdgX family uracil-DNA binding protein [K21929; EC 3.2.2.27]
xth (PR017_08330): exodeoxyribonuclease III [K01142; EC 3.1.11.2]
xth (PR017_08775): exodeoxyribonuclease III [K01142; EC 3.1.11.2]
PR017_14780: exodeoxyribonuclease III [K01142; EC 3.1.11.2]
polA (PR017_16295): DNA polymerase I [K02335; EC 2.7.7.7]
recJ (PR017_08140): single-stranded-DNA-specific exonuclease RecJ [K07462; EC 3.1.-.-]
ligA (PR017_09170): NAD-dependent DNA ligase LigA [K01972; EC 6.5.1.2]
